Glutamate metabolism in Flavobacterium frigidarium
Subsystem of Flavobacterium_frigidarium_S26_bc22_testmultiplegenomes (TheMEMOLab/SalmonMicrobialGenomeAtlas_SMGA), a genome-scale metabolic model of Flavobacterium frigidarium. It holds 9 reactions and 14 genes.

1. glutamate racemase, EC 5.1.1.3
   D-Glutamate ⇌ L-glutamate  (cytosol)
   Genes: Flavobacterium_frigidarium_S26_bc22__testmultiplegenomes.RAST.CDS.2174

2. L-Alanine Transaminase, EC 2.6.1.2
   2-Oxoglutarate + L-alanine ⇌ L-glutamate + Pyruvate  (cytosol)
   Genes: Flavobacterium_frigidarium_S26_bc22__testmultiplegenomes.RAST.CDS.834

3. Glutamine Synthetase, EC 6.3.1.2
   ATP + L-glutamate + Ammonium → ADP + L-glutamine + H+ + phosphate  (cytosol)
   Genes: Flavobacterium_frigidarium_S26_bc22__testmultiplegenomes.RAST.CDS.799

4. glutaminase, EC 1.4.1.13, 1.4.7.1, 3.5.1.2
   L-glutamine + H2O → L-glutamate + Ammonium  (cytosol)
   Genes: Flavobacterium_frigidarium_S26_bc22__testmultiplegenomes.RAST.CDS.840 or Flavobacterium_frigidarium_S26_bc22__testmultiplegenomes.RAST.CDS.909 or Flavobacterium_frigidarium_S26_bc22__testmultiplegenomes.RAST.CDS.1095

5. glutamate dehydrogenase (NAD), EC 1.4.1.2, 1.4.1.3, 1.4.1.4
   L-glutamate + H2O + NAD+ → 2-Oxoglutarate + H+ + NADH + Ammonium  (cytosol)
   Genes: Flavobacterium_frigidarium_S26_bc22__testmultiplegenomes.RAST.CDS.2605

6. glutamate dehydrogenase (NADP), EC 1.4.1.13, 1.4.1.3, 1.4.1.4
   L-glutamate + H2O + NADP+ ⇌ 2-Oxoglutarate + H+ + NADPH + Ammonium  (cytosol)
   Genes: (Flavobacterium_frigidarium_S26_bc22__testmultiplegenomes.RAST.CDS.954 or Flavobacterium_frigidarium_S26_bc22__testmultiplegenomes.RAST.CDS.2512 or Flavobacterium_frigidarium_S26_bc22__testmultiplegenomes.RAST.CDS.2385 or Flavobacterium_frigidarium_S26_bc22__testmultiplegenomes.RAST.CDS.1175) or Flavobacterium_frigidarium_S26_bc22__testmultiplegenomes.RAST.CDS.2511 or (Flavobacterium_frigidarium_S26_bc22__testmultiplegenomes.RAST.CDS.2605 or Flavobacterium_frigidarium_S26_bc22__testmultiplegenomes.RAST.CDS.1823)

7. L-Glutamate:NADP+ oxidoreductase (transaminating)
   2 L-glutamate + NADP+ ⇌ 2-Oxoglutarate + L-glutamine + H+ + NADPH  (cytosol)
   Genes: Flavobacterium_frigidarium_S26_bc22__testmultiplegenomes.RAST.CDS.2511 and (Flavobacterium_frigidarium_S26_bc22__testmultiplegenomes.RAST.CDS.954 or Flavobacterium_frigidarium_S26_bc22__testmultiplegenomes.RAST.CDS.2512 or Flavobacterium_frigidarium_S26_bc22__testmultiplegenomes.RAST.CDS.2385 or Flavobacterium_frigidarium_S26_bc22__testmultiplegenomes.RAST.CDS.1175)

8. (S)-1-pyrroline-5-carboxylate:NADP+ oxidoreductase
   1-Pyrroline-5-carboxylate + 2 H2O + NADP+ ⇌ L-glutamate + H+ + NADPH  (cytosol)
   Genes: Flavobacterium_frigidarium_S26_bc22__testmultiplegenomes.RAST.CDS.2238

9. 1-pyrroline-5-carboxylate dehydrogenase, EC 1.2.1.88, 1.5.1.12
   L-Glutamate 5-semialdehyde + H2O + NAD+ → L-glutamate + 2 H+ + NADH  (cytosol)
   Genes: Flavobacterium_frigidarium_S26_bc22__testmultiplegenomes.RAST.CDS.2238